Glutamate metabolism in Collinsella aerofaciens ERR1022300
Subsystem of AGORA2 Collinsella aerofaciens ERR1022300, a genome-scale metabolic model of Collinsella aerofaciens ERR1022300, version 2.01. It holds 5 reactions and 10 genes.

1. glutamate racemase, EC 5.1.1.3
   D-Glutamate <=> L-glutamate  (cytosol)
   Genes: ERR1022300.contigs.RAST.CDS.1019
   MetaNetX MNXR31606

2. Glutamine Synthetase, EC 6.3.1.2
   ATP + L-glutamate + Ammonium => ADP + L-glutamine + H+ + phosphate  (cytosol)
   Genes: ERR1022300.contigs.RAST.CDS.1562 or ERR1022300.contigs.RAST.CDS.1440
   Rhea 16172; KEGG R00253; MetaNetX MNXR100024

3. glutaminase, EC 1.4.1.13, 1.4.7.1, 3.5.1.2, 3.5.1.38, 4.3.3.6, 6.3.4.2, 6.3.5.2, 6.3.5.4, 6.3.5.5
   L-glutamine + H2O => L-glutamate + Ammonium  (cytosol)
   Genes: ERR1022300.contigs.RAST.CDS.1210
   Rhea 15892; KEGG R00256; MetaNetX MNXR100030

4. glutamate dehydrogenase (NADP), EC 1.4.1.4
   L-glutamate + H2O + NADP+ <=> 2-Oxoglutarate + H+ + NADPH + Ammonium  (cytosol)
   Genes: ERR1022300.contigs.RAST.CDS.610
   MetaNetX MNXR82980

5. L-Glutamate:NADP+ oxidoreductase (transaminating), EC 1.4.1.13
   2 L-glutamate + NADP+ <=> 2-Oxoglutarate + L-glutamine + H+ + NADPH  (cytosol)
   Genes: (ERR1022300.contigs.RAST.CDS.920 or ERR1022300.contigs.RAST.CDS.1461 or ERR1022300.contigs.RAST.CDS.853 or ERR1022300.contigs.RAST.CDS.716) and ERR1022300.contigs.RAST.CDS.715
   MetaNetX MNXR31609

Genes: ERR1022300.contigs.RAST.CDS.1562, ERR1022300.contigs.RAST.CDS.1440, ERR1022300.contigs.RAST.CDS.610, ERR1022300.contigs.RAST.CDS.1210, ERR1022300.contigs.RAST.CDS.920, ERR1022300.contigs.RAST.CDS.1461, ERR1022300.contigs.RAST.CDS.853, ERR1022300.contigs.RAST.CDS.716, ERR1022300.contigs.RAST.CDS.715, ERR1022300.contigs.RAST.CDS.1019